Protein ubiquitination in Eimeria maxima

Class: Protein modification. Proteins placed by automatic annotation (unreviewed entries).

Other members. Genes: EMWEY_00002430 (U6LWQ2), EMWEY_00031990 (U6LZ07), EMWEY_00048580 (U6M0Y3), EMWEY_00048960 (U6M703), EMWEY_00031080 (U6M8Y8), EMWEY_00038600 (U6MFD1)
